Glycine biosynthesis in Mycobacterium shottsii

Class: Amino-acid biosynthesis. Proteins placed by automatic annotation (unreviewed entries).

Sub-pathway: glycine from L-serine
Step 1 of 1: glycine hydroxymethyltransferase (EC 2.1.2.1). Genes: glyA1 (MSHO_01480, A0A7I7L6C6), glyA2 (MSHO_12440, A0A7I7L8Z6)
  (6R)-5,10-methylene-5,6,7,8-tetrahydrofolate + glycine + H2O = (6S)-5,6,7,8-tetrahydrofolate + L-serine [RHEA:15481]
